UMP biosynthesis via salvage pathway in Segatella baroniae B14

Class: Pyrimidine metabolism. Proteins placed by automatic annotation (unreviewed entries).

Sub-pathway: UMP from uridine
Step 1 of 1: uridine/cytidine kinase (EC 2.7.1.48). Genes: udk (PBR_1852, D8DUU9)
  uridine + ATP = UMP + ADP + H(+) [RHEA:16825]
  cytidine + ATP = CMP + ADP + H(+) [RHEA:24674]
